Path2Models BMID000000141282: Glycolysis / Gluconeogenesis
Organism: Neosartorya fischeri (strain ATCC 1020 / DSM 3700 / FGSC A1164 / NRRL 181)
41 reactions and 56 genes.
The model assigns no subsystems; reactions are grouped by the KEGG pathway of their KEGG reaction, so a group may be only a fragment of its pathway. Arrows are two-way because the pipeline did not curate directions.

- D-fructofuranose 1,6-bisphosphate(4-) <-> D-glyceraldehyde 3-phosphate + glycerone phosphate in the intracellular. D-fructose-1,6-bisphosphate D-glyceraldehyde-3-phosphate-lyase (glycerone-phosphate-forming) (EC 4.1.2.13), encoded by NFIA_065640 or NFIA_076970.
- H(+) + NADH(2-) + 3-phosphonato-D-glyceroyl phosphate(4-) <-> D-glyceraldehyde 3-phosphate + NAD(+) + phosphate in the intracellular. D-glyceraldehyde-3-phosphate:NAD+ oxidoreductase (phosphorylating) (EC 1.2.1.12, 1.2.1.13, 1.2.1.59), encoded by gpdA [NFIA_040150] or NFIA_041130 or NFIA_096280.
- glycerone phosphate <-> D-glyceraldehyde 3-phosphate in the intracellular. D-glyceraldehyde-3-phosphate aldose-ketose-isomerase (EC 5.3.1.1), encoded by NFIA_073610 or NFIA_086320.
- H(+) + 3-phosphonato-D-glyceroyl phosphate(4-) + NADPH <-> NADP(+) + D-glyceraldehyde 3-phosphate + phosphate in the intracellular. D-glyceraldehyde-3-phosphate:NADP+ oxidoreductase (phosphorylating) (EC 1.2.1.13, 1.2.1.59), encoded by gpdA [NFIA_040150] or NFIA_041130 or NFIA_096280.
- H2O + NADP(+) + acetaldehyde <-> 2 H(+) + acetate + NADPH in the intracellular. Acetaldehyde:NADP+ oxidoreductase (EC 1.2.1.3, 1.2.1.4, 1.2.1.5), encoded by NFIA_107580 or NFIA_032990 or NFIA_057120 or NFIA_113710.
- H2O + acetaldehyde + NAD(+) <-> 2 H(+) + NADH(2-) + acetate in the intracellular. Acetaldehyde:NAD+ oxidoreductase (EC 1.17.1.4, 1.2.1.18, 1.2.1.19, 1.2.1.21, 1.2.1.22, 1.2.1.24, 1.2.1.28, 1.2.1.3, 1.2.1.31, 1.2.1.32, 1.2.1.36, 1.2.1.39, 1.2.1.41, 1.2.1.46, 1.2.1.47, 1.2.1.48, 1.2.1.5, 1.2.1.69, 1.2.1.8, 1.5.1.12), encoded by NFIA_032990 or NFIA_057120 or NFIA_113710 or NFIA_107580.
- diphosphate(3-) + AMP + acetyl-CoA(4-) <-> CoA + acetate + ATP in the intracellular. Acetate:CoA ligase (AMP-forming) (EC 6.2.1.1), encoded by NFIA_105020.
- CoA + acetate + ATP <-> acetyl-CoA(4-) + ADP + phosphate in the intracellular. Acetate:CoA ligase (ADP-forming) (EC 6.2.1.13), encoded by NFIA_105020.
- dihydrolipoylprotein + acetyl-CoA(4-) <-> CoA + [Dihydrolipoyllysine-residue acetyltransferase] S-acetyldihydrolipoyllysine in the intracellular. acetyl-CoA:enzyme N6-(dihydrolipoyl)lysine S-acetyltransferase (EC 2.3.1.12), encoded by NFIA_026950 or NFIA_006440 or NFIA_017730 or NFIA_034470 or NFIA_047900 or NFIA_066190 or NFIA_081600.
- H(+) + [Dihydrolipoyllysine-residue acetyltransferase] S-acetyldihydrolipoyllysine + Thiamine diphosphate <-> 2-Hydroxyethyl-ThPP + Enzyme N6-(lipoyl)lysine in the intracellular. R03270 (EC 1.2.4.1), encoded by NFIA_006440 or NFIA_017730 or NFIA_081600 or NFIA_026950 or NFIA_034470 or NFIA_047900 or NFIA_066190.
- H(+) + acetaldehyde + Thiamine diphosphate <-> 2-Hydroxyethyl-ThPP in the intracellular. R00755 (EC 4.1.1.1), encoded by NFIA_047900 or NFIA_066190.
- H(+) + H(+) + pyruvate + Thiamine diphosphate <-> CO(2) + 2-Hydroxyethyl-ThPP in the intracellular. pyruvate:thiamin diphosphate acetaldehydetransferase (decarboxylating) (EC 1.2.4.1, 2.2.1.6, 4.1.1.1), encoded by NFIA_047900 or NFIA_066190 or NFIA_006440 or NFIA_017730 or NFIA_081600 or NFIA_041920 or NFIA_066960 or NFIA_109010 or NFIA_026950 or NFIA_034470.
- CO(2) + ADP + phosphoenolpyruvate <-> ATP + oxaloacetate in the intracellular. ATP:oxaloacetate carboxy-lyase (transphosphorylating;phosphoenolpyruvate-forming) (EC 4.1.1.49), encoded by acuF [NFIA_053390].
- H(+) + oxaloacetate + GTP <-> CO(2) + GDP(2-) + phosphoenolpyruvate in the intracellular. GTP:oxaloacetate carboxy-lyase (adding GTP;phosphoenolpyruvate-forming) (EC 4.1.1.32), encoded by acuF [NFIA_053390].
- H(+) + CO(2) + reduced ferredoxin + acetyl-CoA(4-) <-> CoA + oxidized ferredoxin + pyruvate in the intracellular. pyruvate:ferredoxin 2-oxidoreductase (CoA-acetylating) (EC 1.2.7.-, 1.2.7.1), encoded by NFIA_006440 or NFIA_017730 or NFIA_026950 or NFIA_034470 or NFIA_081600.
- pyruvate + ATP <-> H(+) + ADP + phosphoenolpyruvate in the intracellular. ATP:pyruvate 2-O-phosphotransferase (EC 2.7.1.40), encoded by NFIA_053110 or NFIA_038620.
- H2O + phosphoenolpyruvate <-> 2-phospho-D-glycerate in the intracellular. 2-phospho-D-glycerate hydro-lyase (phosphoenolpyruvate-forming) (EC 4.2.1.11), encoded by aspf22 [NFIA_052420].
- 3-phospho-D-glycerate <-> 2-phospho-D-glycerate in the intracellular. 2-Phospho-D-glycerate 2,3-phosphomutase (EC 5.4.2.1, 5.4.2.4), encoded by NFIA_048920 or NFIA_054150 or NFIA_067840.
- H(+) + CO(2) + phosphoenolpyruvate + IDP <-> ITP(3-) + oxaloacetate in the intracellular. ITP:oxaloacetate carboxy-lyase (adding ITP; phosphoenolpyruvate-forming) (EC 4.1.1.32, 4.1.1.49), encoded by acuF [NFIA_053390].
- H(+) + NADH(2-) + pyruvate <-> (S)-lactate + NAD(+) in the intracellular. (S)-Lactate:NAD+ oxidoreductase (EC 1.1.1.27), encoded by NFIA_030340 or NFIA_109210.
- H(+) + NADH(2-) + acetaldehyde <-> ethanol + NAD(+) in the intracellular. ethanol:NAD+ oxidoreductase (EC 1.1.1.1, 1.1.1.6, 1.1.1.71, 1.1.1.78), encoded by NFIA_033340 or NFIA_036880 or NFIA_045020 or NFIA_113720 or NFIA_065400.
- H(+) + NADPH + acetaldehyde <-> ethanol + NADP(+) in the intracellular. Ethanol:NADP+ oxidoreductase (EC 1.1.1.1, 1.1.1.184, 1.1.1.191, 1.1.1.2, 1.1.1.21, 1.1.1.215, 1.1.1.263, 1.1.1.265, 1.1.1.283, 1.1.1.71, 1.1.1.72, 1.1.1.79, 1.1.1.91), encoded by NFIA_065400 or NFIA_033340 or NFIA_036880 or NFIA_045020 or NFIA_113720.
- 2 H(+) + 2 ferrocytochrome c + acetaldehyde <-> 2 ferricytochrome c + ethanol in the intracellular. ethanol:cytochrome c oxidoreductase (EC 1.1.2.8), encoded by NFIA_033340 or NFIA_036880 or NFIA_045020 or NFIA_065400 or NFIA_113720.
- 2 H(+) + 2 a reduced cytochrome cL + acetaldehyde <-> ethanol + 2 Cytochrome cL in the intracellular. ethanol:cytochrome c oxidoreductase (EC 1.1.2.7), encoded by NFIA_033340 or NFIA_036880 or NFIA_045020 or NFIA_065400 or NFIA_113720.
- H(+) + NADH(2-) + Enzyme N6-(lipoyl)lysine <-> dihydrolipoylprotein + NAD(+) in the intracellular. enzyme N6-(dihydrolipoyl)lysine:NAD+ oxidoreductase (EC 1.8.1.4), encoded by NFIA_034470 or NFIA_071820 or kgd1 [NFIA_104560] or NFIA_002400 or NFIA_054480 or NFIA_104230 or NFIA_006440 or NFIA_017730 or NFIA_026950 or NFIA_047900 or NFIA_066190 or NFIA_081600.
- H(+) + D-fructofuranose 1,6-bisphosphate(4-) + ADP <-> ATP + beta-D-fructofuranose 6-phosphate(2-) in the intracellular. ATP:D-fructose-6-phosphate 1-phosphotransferase (EC 2.7.1.11), encoded by NFIA_044540 or fbp1 [NFIA_105220].
- H2O + D-fructofuranose 1,6-bisphosphate(4-) <-> beta-D-fructofuranose 6-phosphate(2-) + phosphate in the intracellular. D-Fructose-1,6-bisphosphate 1-phosphohydrolase (EC 3.1.3.11), encoded by fbp1 [NFIA_105220] or NFIA_044540.
- beta-D-fructofuranose 6-phosphate(2-) <-> alpha-D-glucose 6-phosphate(2-) in the intracellular. alpha-D-Glucose 6-phosphate ketol-isomerase (EC 5.3.1.9), encoded by NFIA_085240.
- alpha-D-glucose 6-phosphate(2-) <-> alpha-D-glucose 1-phosphate(2-) in the intracellular. alpha-D-Glucose 1-phosphate 1,6-phosphomutase (EC 5.4.2.10, 5.4.2.2, 5.4.2.5, 5.4.2.6, 5.4.2.8), encoded by NFIA_034490 or pgmA [NFIA_065490].
- alpha-D-glucose 6-phosphate(2-) <-> beta-D-glucose 6-phosphate(2-) in the intracellular. alpha-D-Glucose 6-phosphate ketol-isomerase (EC 5.1.3.15, 5.3.1.9), encoded by NFIA_085240 or NFIA_107290.
- beta-D-fructofuranose 6-phosphate(2-) <-> beta-D-glucose 6-phosphate(2-) in the intracellular. D-glucose-6-phosphate aldose-ketose-isomerase (EC 5.3.1.9), encoded by NFIA_085240.
- H(+) + beta-D-glucose 6-phosphate(2-) + ADP <-> beta-D-glucose + ATP in the intracellular. ATP:beta-D-glucose 6-phosphotransferase (EC 2.7.1.1, 2.7.1.2), encoded by NFIA_025000 or NFIA_032670 or glkA [NFIA_048520] or hxkB [NFIA_050510] or NFIA_082630 or NFIA_091590.
- beta-D-glucose <-> alpha-D-glucose in the intracellular. D-glucose 1-epimerase (EC 5.1.3.3), encoded by NFIA_064110 or NFIA_071470.
- H(+) + alpha-D-glucose 6-phosphate(2-) + ADP <-> ATP + alpha-D-glucose in the intracellular. ATP:alpha-D-glucose 6-phosphotransferase (EC 2.7.1.1, 2.7.1.2), encoded by NFIA_025000 or NFIA_032670 or glkA [NFIA_048520] or hxkB [NFIA_050510] or NFIA_082630 or NFIA_091590.
- H2O + alpha-D-glucose 6-phosphate(2-) <-> phosphate + alpha-D-glucose in the intracellular. alpha-D-Glucose 6-phosphate phosphohydrolase (EC 3.1.3.9), encoded by NFIA_025000 or NFIA_032670 or glkA [NFIA_048520] or hxkB [NFIA_050510] or NFIA_082630 or NFIA_091590.
- an oligophosphate + alpha-D-glucose <-> an oligophosphate + alpha-D-glucose 6-phosphate(2-) in the intracellular. Polyphosphate:D-glucose 6-phosphotransferase (EC 2.7.1.63), encoded by NFIA_025000 or NFIA_032670 or glkA [NFIA_048520] or hxkB [NFIA_050510] or NFIA_082630 or NFIA_091590.
- beta-D-glucose + an oligophosphate <-> an oligophosphate + beta-D-glucose 6-phosphate(2-) in the intracellular. Polyphosphate:D-glucose 6-phosphotransferase (EC 2.7.1.63), encoded by NFIA_025000 or NFIA_032670 or glkA [NFIA_048520] or hxkB [NFIA_050510] or NFIA_082630 or NFIA_091590.
- H(+) + AMP + beta-D-glucose 6-phosphate(2-) <-> beta-D-glucose + ADP in the intracellular. ADP:D-glucose 6-phosphotransferase (EC 2.7.1.147), encoded by NFIA_025000 or NFIA_032670 or glkA [NFIA_048520] or hxkB [NFIA_050510] or NFIA_082630 or NFIA_091590.
- H(+) + AMP + alpha-D-glucose 6-phosphate(2-) <-> ADP + alpha-D-glucose in the intracellular. ADP:D-glucose 6-phosphotransferase (EC 2.7.1.147), encoded by NFIA_025000 or NFIA_032670 or glkA [NFIA_048520] or hxkB [NFIA_050510] or NFIA_082630 or NFIA_091590.
- H(+) + AMP + D-fructofuranose 1,6-bisphosphate(4-) <-> ADP + beta-D-fructofuranose 6-phosphate(2-) in the intracellular. ADP:D-fructose-6-phosphate 1-phosphotransferase (EC 2.7.1.146), encoded by NFIA_044540 or fbp1 [NFIA_105220].
- 3-phosphonato-D-glyceroyl phosphate(4-) + ADP <-> 3-phospho-D-glycerate + ATP in the intracellular. ATP:3-phospho-D-glycerate 1-phosphotransferase (EC 2.7.2.3), encoded by pgkA [NFIA_015330].